MapMan bin: Coenzyme metabolism > tetrapyrrol biosynthesis > heme biosynthesis and modification > phytochromobilin synthase
Species: Durio zibethinus
Database: MapMan bin assignment (PLAZA 5.0)
Identifier: 7.12.5.3
Parent bin: Coenzyme metabolism > tetrapyrrol biosynthesis > heme biosynthesis and modification

Genes assigned to this bin (2):
- Duzib150G0890
- Duzib150G1254
